Glycerol degradation via glycerol kinase pathway in Gluconacetobacter liquefaciens

Class: Polyol metabolism. Proteins placed by automatic annotation (unreviewed entries).

Sub-pathway: sn-glycerol 3-phosphate from glycerol
Step 1 of 1: glycerol kinase (EC 2.7.1.30). Genes: glpK (C7453_103263, A0A370G4U1)
  glycerol + ATP = sn-glycerol 3-phosphate + ADP + H(+) [RHEA:21644]
